Lipoprotein biosynthesis (signal peptide cleavage) in Micrococcus flavus

Class: Protein modification. Proteins placed by automatic annotation (unreviewed entries).

Other members. Genes: lspA (BJ976_000839, A0A7W7L2K4)
